Organism: Anthoceros agrestis
Source: MapMan bin assignment (PLAZA 5.0)

Genes assigned to this bin (2):
- AagrBONN_evm.TU.Sc2ySwM_362.2883
- AagrBONN_evm.TU.Sc2ySwM_362.2882

MapMan bin: RNA processing > RNA modification > pseudouridylation > tRNA pseudouridine synthase (TruD)
Identifier: 16.5.3.3
Parent bin: RNA processing > RNA modification > pseudouridylation
